1-deoxy-D-xylulose 5-phosphate biosynthesis in Sediminibacterium goheungense

Class: Metabolic intermediate biosynthesis. Proteins placed by automatic annotation (unreviewed entries).

Sub-pathway: 1-deoxy-D-xylulose 5-phosphate from D-glyceraldehyde 3-phosphate and pyruvate
Step 1 of 1: 1-deoxy-D-xylulose-5-phosphate synthase (EC 2.2.1.7). Genes: dxs (BC659_0812, A0A4R6J0K1)
  D-glyceraldehyde 3-phosphate + pyruvate + H(+) = 1-deoxy-D-xylulose 5-phosphate + CO2 [RHEA:12605]
